Organism: Rattus norvegicus

Receptors in cell-cell communication lists:
Efna1 (Ephrin-A1): listed by ConnectomeDB2025; inferred from the human pair; PMID 22568954
Efna2: listed by ConnectomeDB2025; inferred from the human pair; PMID 22568954
Efna3: listed by ConnectomeDB2025; inferred from the human pair; PMID 22568954
Efna4: listed by ConnectomeDB2025; inferred from the human pair; PMID 22568954
Efna5 (Ephrin-A5): listed by ConnectomeDB2025; inferred from the human pair; PMID 22568954, 23959867
Efnb1 (Ephrin-B1): listed by ConnectomeDB2025; inferred from the human pair; PMID 22568954
Efnb2: listed by ConnectomeDB2025; inferred from the human pair; PMID 22568954
Efnb3: listed by ConnectomeDB2025; inferred from the human pair; PMID 22568954

Ligand: Epha4